Pyrimidine salvage in Thermocaproicibacter melissae MDTJ8

Genome GCF_024498295.1 (Clostridia); 4 of 11 orthologous groups present.

- Cdd, Cytidine deaminase (COG0295; EC 3.5.4.5): NOG13_RS06315 (WP_283109731.1, 142 aa)
- Upp, Uracil phosphoribosyltransferase (COG0035; EC 2.4.2.9): NOG13_RS03505 (WP_283110894.1, 210 aa)
- Udk, Uridine kinase (COG0572; EC 2.7.1.48): NOG13_RS03035 (WP_283110814.1, 368 aa), NOG13_RS05610 (WP_283109599.1, 323 aa)
- DeoA, Thymidine phosphorylase (COG0213; EC 2.4.2.4): NOG13_RS06310 (WP_283109730.1, 440 aa)
Not found in this genome: SsnA (COG0402), PyrR (COG2065), NrdB (COG0208), NrdA (COG0209), Tdk (COG1435), Udp (COG2820), URH1 (COG1957)
